MapMan bin: Vesicle trafficking > endocytic trafficking > clathrin-independent machinery > adapter protein (Flotillin)
Species: Ananas comosus
Database: MapMan bin assignment (PLAZA 5.0)
Identifier: 22.4.5.1
Parent bin: Vesicle trafficking > endocytic trafficking > clathrin-independent machinery

Genes assigned to this bin (1):
- LOC109714388 (flotillin-like protein 1)
